XMP biosynthesis via de novo pathway in Clostridium cellulovorans 743B

Class: Purine metabolism. Proteins placed by automatic annotation (unreviewed entries).

Sub-pathway: XMP from IMP
Step 1 of 1: IMP dehydrogenase (EC 1.1.1.205). Genes: guaB (Clocel_2962, D9SSZ2)
  IMP + NAD(+) + H2O = XMP + NADH + H(+) [RHEA:11708]
